Aminobenzoate degradation - Neisseria zalophi
KEGG pathway nzl00627
Organism: Neisseria zalophi (Prokaryotes > Bacteria > Betaproteobacteria > Neisseria)
Projected from a reference pathway through KEGG orthologs, so not all of it need apply to this organism.
Only part of this genome's gene assignments is listed here.
Class: Metabolism > Xenobiotics biodegradation and metabolism

## Reactions
  4-Hydroxyphenylglyoxylate => 4-Hydroxybenzaldehyde. 4-Hydroxyphenylglyoxylate <=> 4-Hydroxybenzaldehyde + CO2 (R02672, EC 4.1.1.7). Catalysed by benzoylformate decarboxylase: D0T92_02740.
  alpha-Oxo-benzeneacetic acid => Benzaldehyde. alpha-Oxo-benzeneacetic acid <=> Benzaldehyde + CO2 (R01764, EC 4.1.1.7). Catalysed by benzoylformate decarboxylase: D0T92_02740.
  Phenol => 4-Hydroxybenzoate. 4-Hydroxybenzoate <=> Phenol + CO2 (R01238, EC 4.1.1.61). Catalysed by flavin prenyltransferase: D0T92_06585.
